A KEGG organism pathway
Organism: Xenorhabdus sp. TH1 (Prokaryotes > Bacteria > Enterobacteria > Xenorhabdus)
Projected from a reference pathway through KEGG orthologs, so not all of it need apply to this organism.
Only part of this genome's gene assignments is listed here.

## Reaction sequence 1 (genes listed for only part of it)
Step 1: Sulfur-carrier protein => Adenylyl-[sulfur-carrier protein]. Reaction R07459.
Step 2: Adenylyl-[sulfur-carrier protein] => Thiocarboxy-[sulfur-carrier protein]. [Enzyme]-S-sulfanylcysteine + Adenylyl-[sulfur-carrier protein] + Reduced acceptor <=> AMP + Thiocarboxy-[sulfur-carrier protein] + [Enzyme]-cysteine + Acceptor (R07461, EC 2.8.1.4). Catalysed by tRNA uracil 4-sulfurtransferase: thiI (WDV74_13285).
Step 3: New starting compound: L-Tyrosine => Iminoglycine. L-Tyrosine + S-Adenosyl-L-methionine + Reduced acceptor <=> Iminoglycine + 4-Cresol + 5'-Deoxyadenosine + L-Methionine + Acceptor (R10246, EC 4.1.99.19). Catalysed by 2-iminoacetate synthase: thiH (WDV74_01355).
Step 4: 1-Deoxy-D-xylulose 5-phosphate + Iminoglycine + Thiocarboxy-[sulfur-carrier protein] => 2-[(2R,5Z)-2-Carboxy-4-methylthiazol-5(2H)-ylidene]ethyl phosphate. Reaction R10247.
Step 5: 2-[(2R,5Z)-2-Carboxy-4-methylthiazol-5(2H)-ylidene]ethyl phosphate => 2-(2-Carboxy-4-methylthiazol-5-yl)ethyl phosphate. Reaction R09977.
Step 6: New starting compound: Aminoimidazole ribotide => 4-Amino-2-methyl-5-(phosphooxymethyl)pyrimidine. Aminoimidazole ribotide + S-Adenosyl-L-methionine <=> 4-Amino-2-methyl-5-(phosphooxymethyl)pyrimidine + 5'-Deoxyadenosine + L-Methionine + Formate + CO (R03472, EC 4.1.99.17). Catalysed by phosphomethylpyrimidine synthase: thiC (WDV74_01380).
Step 7: 4-Amino-2-methyl-5-(phosphooxymethyl)pyrimidine => 4-Amino-5-hydroxymethyl-2-methylpyrimidine diphosphate. Reaction R04509.
Step 8: 4-Amino-5-hydroxymethyl-2-methylpyrimidine diphosphate + 2-(2-Carboxy-4-methylthiazol-5-yl)ethyl phosphate => Thiamin monophosphate. 4-Amino-5-hydroxymethyl-2-methylpyrimidine diphosphate + 2-(2-Carboxy-4-methylthiazol-5-yl)ethyl phosphate <=> Thiamin monophosphate + Diphosphate + CO2 (R10712, EC 2.5.1.3). Catalysed by thiamine-phosphate pyrophosphorylase: thiE (WDV74_01375).
Step 9: Thiamin monophosphate => Thiamin diphosphate. ATP + Thiamin monophosphate <=> ADP + Thiamin diphosphate (R00617, EC 2.7.4.16). Catalysed by thiamine-monophosphate kinase: thiL (WDV74_13345).

## Further reactions
* 4-Amino-5-hydroxymethyl-2-methylpyrimidine diphosphate + 4-Methyl-5-(2-phosphooxyethyl)thiazole => Thiamin monophosphate. 4-Amino-5-hydroxymethyl-2-methylpyrimidine diphosphate + 4-Methyl-5-(2-phosphooxyethyl)thiazole <=> Diphosphate + Thiamin monophosphate (R03223, EC 2.5.1.3). Catalysed by thiamine-phosphate pyrophosphorylase: thiE.

Name of this pathway: Thiamine metabolism - Xenorhabdus sp. TH1
KEGG pathway xet00730
Class: Metabolism > Metabolism of cofactors and vitamins

## Modules complete in this genome
* Thiamine biosynthesis, prokaryotes, AIR (+ DXP/tyrosine) => TMP/TPP (M00127)
